One subsystem of KBase model GCF_000023985.1, a genome-scale metabolic model of Methanocaldococcus fervens AG86: 10 reactions.
The model file names no subsystems; reactions are grouped by the subsystem or pathway that their identifiers have in BiGG, VMH, KEGG or MetaCyc, so a group may be only a fragment of its pathway.

1. LPS heptose kinase I (LPS core synthesis)
   ATP + heptosyl-heptosyl-kdo2-lipidA => ADP + 4 H+ + phospho-heptosyl-heptosyl-kdo2-lipidA  (cytosol)

2. heptosyltransferase III (LPS core synthesis)
   ADP-L-glycero-D-manno-heptose + phospho-heptosyl-heptosyl-kdo2-lipidA => ADP + heptosyl-phospho-heptosyl-heptosyl-kdo2-lipidA  (cytosol)

3. LPS heptose kinase II (LPS core synthesis)
   ATP + heptosyl-phospho-heptosyl-heptosyl-kdo2-lipidA => ADP + H+ + phospho-heptosyl-phospho-heptosyl-heptosyl-kdo2-lipidA  (cytosol)

4. 3-deoxy-D-manno-octulosonic acid transferase III (LPS core biosynthesis)
   CMP-KDO + phospho-heptosyl-phospho-heptosyl-heptosyl-kdo2-lipidA => CMP + H+ + kdo-phospho-heptosyl-phospho-heptosyl-heptosyl-kdo2-lipidA  (cytosol)

5. rhamnosyltransferase I (LPS core biosynthesis)
   4 H+ + dTDP-rhamnose + kdo-phospho-heptosyl-phospho-heptosyl-heptosyl-kdo2-lipidA => dTDP + inner core oligosaccharide lipid A  (cytosol)

6. glucosyltransferase I (LPS core synthesis)
   UDP-glucose + inner core oligosaccharide lipid A => UDP + 4 H+ + glucosyl-inner core oligosaccharide lipid A  (cytosol)

7. galactosyltransferase I (LPS core synthesis)
   UDP-glucose + glucosyl-inner core oligosaccharide lipid A => UDP + galactosyl-glucosyl-inner core oligosaccharide lipid A  (cytosol)

8. glucosyltransferase II (LPS core synthesis)
   UDP-glucose + galactosyl-glucosyl-inner core oligosaccharide lipid A => UDP + glucosyl-galactosyl-glucosyl-inner core oligosaccharide lipid A  (cytosol)

9. glucosyltransferase III (LPS core synthesis)
   UDP-glucose + glucosyl-galactosyl-glucosyl-inner core oligosaccharide lipid A => UDP + glucosyl-glucosyl-galactosyl-glucosyl-inner core oligosaccharide lipid A  (cytosol)

10. heptosyltransferase IV (LPS core synthesis)
   ADP-L-glycero-D-manno-heptose + glucosyl-glucosyl-galactosyl-glucosyl-inner core oligosaccharide lipid A => ADP + core oligosaccharide lipid A  (cytosol)

Subsystem: Lipopolysaccharide Biosynthesis / Recycling